Organism: Streptomyces glebosus. Proteins placed by automatic annotation (unreviewed entries).

Sub-pathway: L-methionine from S-methyl-5-thio-alpha-D-ribose 1-phosphate
Step 1 of 6: S-methyl-5-thioribose-1-phosphate isomerase (EC 5.3.1.23). Genes: mtnA (Sgleb_46110, A0A640T068)
  5-(methylsulfanyl)-alpha-D-ribose 1-phosphate = 5-(methylsulfanyl)-D-ribulose 1-phosphate [RHEA:19989]

Pathway: L-methionine biosynthesis via salvage pathway (amino-acid biosynthesis) in Streptomyces glebosus.
